A KEGG organism pathway
Organism: Rhodamnia argentea (silver malletwood) (Eukaryotes > Plants > Eudicots > Myrtle family)
The steps and any description are KEGG's general ones. This genome's genes are matched to them by orthology.

## Genes
* 125315688: 18S ribosomal RNA [K01979]
* 125315689: 18S ribosomal RNA [K01979]
* 125315690: 18S ribosomal RNA [K01979]
* 125315691: 18S ribosomal RNA [K01979]
* 125315692: 18S ribosomal RNA [K01979]
* 125315693: 18S ribosomal RNA [K01979]
* 125315694: 18S ribosomal RNA [K01979]
* 125315695: 18S ribosomal RNA [K01979]
* 125315696: 18S ribosomal RNA [K01979]
* 125313396: 28S ribosomal RNA [K01982]
* 125313397: 28S ribosomal RNA [K01982]
* 125313398: 28S ribosomal RNA [K01982]
* 125313399: 28S ribosomal RNA [K01982]
* 125313400: 28S ribosomal RNA [K01982]
* 125313401: 28S ribosomal RNA [K01982]
* 125313402: 28S ribosomal RNA [K01982]
* 125313403: 28S ribosomal RNA [K01982]
* 125313404: 28S ribosomal RNA [K01982]
* 125315713: 28S ribosomal RNA [K01982]
* 125315714: 28S ribosomal RNA [K01982]
* 125315715: 28S ribosomal RNA [K01982]
* 125315716: 28S ribosomal RNA [K01982]
* 125315717: 28S ribosomal RNA [K01982]
* 125315718: 28S ribosomal RNA [K01982]
* 125315720: 28S ribosomal RNA [K01982]
* 125315721: 28S ribosomal RNA [K01982]
* 125315722: 28S ribosomal RNA [K01982]
* 125315723: 28S ribosomal RNA [K01982]
* 125315724: 28S ribosomal RNA [K01982]
* 125315725: 28S ribosomal RNA [K01982]
* 125315726: 28S ribosomal RNA [K01982]
* 125315727: 28S ribosomal RNA [K01982]
* 125315728: 28S ribosomal RNA [K01982]
* 125315729: 28S ribosomal RNA [K01982]
* 125315731: 28S ribosomal RNA [K01982]
* 125315732: 28S ribosomal RNA [K01982]
* 125315733: 28S ribosomal RNA [K01982]
* 125315734: 28S ribosomal RNA [K01982]
* 125315735: 28S ribosomal RNA [K01982]
* 125315736: 28S ribosomal RNA [K01982]
* 125315737: 28S ribosomal RNA [K01982]
* 125315738: 28S ribosomal RNA [K01982]
* 125315739: 28S ribosomal RNA [K01982]
* 125315740: 28S ribosomal RNA [K01982]
* 125315742: 28S ribosomal RNA [K01982]
* 125315743: 28S ribosomal RNA [K01982]
* 125315744: 28S ribosomal RNA [K01982]
* 125315745: 28S ribosomal RNA [K01982]
* 125315746: 28S ribosomal RNA [K01982]
* 125315748: 28S ribosomal RNA [K01982]
* 125315749: 28S ribosomal RNA [K01982]
* 125315750: 28S ribosomal RNA [K01982]
* 125315751: 28S ribosomal RNA [K01982]
* 125315752: 28S ribosomal RNA [K01982]
* 125315754: 28S ribosomal RNA [K01982]
* 125315755: 28S ribosomal RNA [K01982]
* 125315756: 28S ribosomal RNA [K01982]
* 125315757: 28S ribosomal RNA [K01982]
* 125315758: 28S ribosomal RNA [K01982]
* 125315759: 28S ribosomal RNA [K01982]
* 125315760: 28S ribosomal RNA [K01982]
* 125315761: 28S ribosomal RNA [K01982]
* 125315762: 28S ribosomal RNA [K01982]
* 125315763: 28S ribosomal RNA [K01982]
* 125315765: 28S ribosomal RNA [K01982]
* 125315766: 28S ribosomal RNA [K01982]
* 125315767: 28S ribosomal RNA [K01982]
* 125315768: 28S ribosomal RNA [K01982]
* 125315769: 28S ribosomal RNA [K01982]
* 115730362: 5S ribosomal RNA [K01981]
* 115730363: 5S ribosomal RNA [K01981]
* 115730364: 5S ribosomal RNA [K01981]
* 115730365: 5S ribosomal RNA [K01981]
* 115730366: 5S ribosomal RNA [K01981]
* 115730367: 5S ribosomal RNA [K01981]
* 115730368: 5S ribosomal RNA [K01981]
* 115730369: 5S ribosomal RNA [K01981]
* 115730370: 5S ribosomal RNA [K01981]
* 115730371: 5S ribosomal RNA [K01981]
* 115730372: 5S ribosomal RNA [K01981]
* 115730373: 5S ribosomal RNA [K01981]
* 115730374: 5S ribosomal RNA [K01981]
* 115730375: 5S ribosomal RNA [K01981]
* 115730376: 5S ribosomal RNA [K01981]
* 115730377: 5S ribosomal RNA [K01981]
* 115730378: 5S ribosomal RNA [K01981]
* 115730379: 5S ribosomal RNA [K01981]
* 115730380: 5S ribosomal RNA [K01981]
* 115730383: 5S ribosomal RNA [K01981]
* 115730384: 5S ribosomal RNA [K01981]
* 115730385: 5S ribosomal RNA [K01981]
* 115730386: 5S ribosomal RNA [K01981]
* 115730388: 5S ribosomal RNA [K01981]
* 115730390: 5S ribosomal RNA [K01981]
* 115730391: 5S ribosomal RNA [K01981]
* 115730393: 5S ribosomal RNA [K01981]
* 115730394: 5S ribosomal RNA [K01981]
* 115740750: 5S ribosomal RNA [K01981]
* 115751481: 5S ribosomal RNA [K01981]
* 125312996: 5S ribosomal RNA [K01981]
* 125312997: 5S ribosomal RNA [K01981]
* 125312998: 5S ribosomal RNA [K01981]
* 125312999: 5S ribosomal RNA [K01981]
* 125313000: 5S ribosomal RNA [K01981]
* 125313001: 5S ribosomal RNA [K01981]
* 125313002: 5S ribosomal RNA [K01981]
* 125313003: 5S ribosomal RNA [K01981]
* 125313004: 5S ribosomal RNA [K01981]
* 125313005: 5S ribosomal RNA [K01981]
* 125313006: 5S ribosomal RNA [K01981]
* 125313007: 5S ribosomal RNA [K01981]
* 125313008: 5S ribosomal RNA [K01981]
* 125313009: 5S ribosomal RNA [K01981]
* 125313010: 5S ribosomal RNA [K01981]
* 125313011: 5S ribosomal RNA [K01981]
* 125313012: 5S ribosomal RNA [K01981]
* 125313013: 5S ribosomal RNA [K01981]
* 125313014: 5S ribosomal RNA [K01981]
* 125313015: 5S ribosomal RNA [K01981]
* 125313016: 5S ribosomal RNA [K01981]
* 125313017: 5S ribosomal RNA [K01981]
* 125313018: 5S ribosomal RNA [K01981]
* 125313019: 5S ribosomal RNA [K01981]
* 125313020: 5S ribosomal RNA [K01981]
* 125313021: 5S ribosomal RNA [K01981]
* 125313022: 5S ribosomal RNA [K01981]
* 125313023: 5S ribosomal RNA [K01981]
* 125313024: 5S ribosomal RNA [K01981]
* 125313025: 5S ribosomal RNA [K01981]
* 125313026: 5S ribosomal RNA [K01981]
* 125313027: 5S ribosomal RNA [K01981]
* 125313028: 5S ribosomal RNA [K01981]
* 125313029: 5S ribosomal RNA [K01981]
* 125313030: 5S ribosomal RNA [K01981]
* 125313031: 5S ribosomal RNA [K01981]
* 125313032: 5S ribosomal RNA [K01981]
* 125313033: 5S ribosomal RNA [K01981]
* 125313034: 5S ribosomal RNA [K01981]
* 125313035: 5S ribosomal RNA [K01981]
* 125313036: 5S ribosomal RNA [K01981]
* 125313037: 5S ribosomal RNA [K01981]
* 125313038: 5S ribosomal RNA [K01981]
* 125313039: 5S ribosomal RNA [K01981]
* 125313040: 5S ribosomal RNA [K01981]
* 125313041: 5S ribosomal RNA [K01981]
* 125313042: 5S ribosomal RNA [K01981]
* 125313043: 5S ribosomal RNA [K01981]
* 125313044: 5S ribosomal RNA [K01981]
* 125313045: 5S ribosomal RNA [K01981]
* 125313046: 5S ribosomal RNA [K01981]
* 125313047: 5S ribosomal RNA [K01981]
* 125313048: 5S ribosomal RNA [K01981]
* 125313049: 5S ribosomal RNA [K01981]
* 125313050: 5S ribosomal RNA [K01981]
* 125313051: 5S ribosomal RNA [K01981]
* 125313052: 5S ribosomal RNA [K01981]
* 125313053: 5S ribosomal RNA [K01981]
* 125313054: 5S ribosomal RNA [K01981]
* 125313055: 5S ribosomal RNA [K01981]
* 125313056: 5S ribosomal RNA [K01981]
* 125313057: 5S ribosomal RNA [K01981]
* 125313059: 5S ribosomal RNA [K01981]
* 125313060: 5S ribosomal RNA [K01981]
* 125313061: 5S ribosomal RNA [K01981]
* 125313062: 5S ribosomal RNA [K01981]
* 125313063: 5S ribosomal RNA [K01981]
* 125313064: 5S ribosomal RNA [K01981]
* 125313065: 5S ribosomal RNA [K01981]
* 125313066: 5S ribosomal RNA [K01981]
* 125313067: 5S ribosomal RNA [K01981]
* 125313068: 5S ribosomal RNA [K01981]
* 125313069: 5S ribosomal RNA [K01981]
* 125313070: 5S ribosomal RNA [K01981]
* 125313071: 5S ribosomal RNA [K01981]
* 125313072: 5S ribosomal RNA [K01981]
* 125313073: 5S ribosomal RNA [K01981]
* 125313074: 5S ribosomal RNA [K01981]
* 125313075: 5S ribosomal RNA [K01981]
* 125313076: 5S ribosomal RNA [K01981]
* 125313077: 5S ribosomal RNA [K01981]
* 125313078: 5S ribosomal RNA [K01981]
* 125313079: 5S ribosomal RNA [K01981]
* 125313080: 5S ribosomal RNA [K01981]
* 125313081: 5S ribosomal RNA [K01981]
* 125313082: 5S ribosomal RNA [K01981]
* 125313083: 5S ribosomal RNA [K01981]
* 125313084: 5S ribosomal RNA [K01981]
* 125313085: 5S ribosomal RNA [K01981]
* 125313086: 5S ribosomal RNA [K01981]
* 125313087: 5S ribosomal RNA [K01981]
* 125313088: 5S ribosomal RNA [K01981]
* 125313090: 5S ribosomal RNA [K01981]
* 125313091: 5S ribosomal RNA [K01981]
* 125313092: 5S ribosomal RNA [K01981]
* 125313093: 5S ribosomal RNA [K01981]
* 125313094: 5S ribosomal RNA [K01981]
* 125313095: 5S ribosomal RNA [K01981]
* 125313096: 5S ribosomal RNA [K01981]
* 125313097: 5S ribosomal RNA [K01981]
* 125313103: 5S ribosomal RNA [K01981]
* 125313109: 5S ribosomal RNA [K01981]
* 125313115: 5S ribosomal RNA [K01981]
* 125313126: 5S ribosomal RNA [K01981]
* 125313137: 5S ribosomal RNA [K01981]
* 125313148: 5S ribosomal RNA [K01981]
* 125313159: 5S ribosomal RNA [K01981]
* 125313170: 5S ribosomal RNA [K01981]
* 125313181: 5S ribosomal RNA [K01981]
* 125313192: 5S ribosomal RNA [K01981]
* 125313203: 5S ribosomal RNA [K01981]
* 125313214: 5S ribosomal RNA [K01981]
* 125313220: 5S ribosomal RNA [K01981]
* 125313226: 5S ribosomal RNA [K01981]
* 125313237: 5S ribosomal RNA [K01981]
* 125313248: 5S ribosomal RNA [K01981]
* 125313259: 5S ribosomal RNA [K01981]
* 125313270: 5S ribosomal RNA [K01981]
* 125313281: 5S ribosomal RNA [K01981]
* 125313292: 5S ribosomal RNA [K01981]
* 125313303: 5S ribosomal RNA [K01981]
* 125313314: 5S ribosomal RNA [K01981]
* 125313325: 5S ribosomal RNA [K01981]
* 125313331: 5S ribosomal RNA [K01981]
* 125313337: 5S ribosomal RNA [K01981]
* 125313347: 5S ribosomal RNA [K01981]
* 125313348: 5S ribosomal RNA [K01981]
* 125313349: 5S ribosomal RNA [K01981]
* 125313350: 5S ribosomal RNA [K01981]
* 125313351: 5S ribosomal RNA [K01981]
* 125313352: 5S ribosomal RNA [K01981]
* 125313353: 5S ribosomal RNA [K01981]
* 125313354: 5S ribosomal RNA [K01981]
* 125313355: 5S ribosomal RNA [K01981]
* 125313356: 5S ribosomal RNA [K01981]
* 125313357: 5S ribosomal RNA [K01981]
* 125313358: 5S ribosomal RNA [K01981]
* 125313359: 5S ribosomal RNA [K01981]
* 125313360: 5S ribosomal RNA [K01981]
* 125313361: 5S ribosomal RNA [K01981]
* 125313509: 5S ribosomal RNA [K01981]
* 125313510: 5S ribosomal RNA [K01981]
* 125313514: 5S ribosomal RNA [K01981]
* 125313515: 5S ribosomal RNA [K01981]
* 125313516: 5S ribosomal RNA [K01981]
* 125313517: 5S ribosomal RNA [K01981]
* 125313518: 5S ribosomal RNA [K01981]
* 125313519: 5S ribosomal RNA [K01981]
* 125313520: 5S ribosomal RNA [K01981]
* 125313521: 5S ribosomal RNA [K01981]
* 125313522: 5S ribosomal RNA [K01981]
* 125313523: 5S ribosomal RNA [K01981]
* 125313524: 5S ribosomal RNA [K01981]
* 125313525: 5S ribosomal RNA [K01981]
* 125313526: 5S ribosomal RNA [K01981]
* 125313527: 5S ribosomal RNA [K01981]
* 125313528: 5S ribosomal RNA [K01981]
* 125313529: 5S ribosomal RNA [K01981]
* 125313530: 5S ribosomal RNA [K01981]
* 125313531: 5S ribosomal RNA [K01981]
* 125313532: 5S ribosomal RNA [K01981]
* 125313534: 5S ribosomal RNA [K01981]
* 125313535: 5S ribosomal RNA [K01981]
* 125313536: 5S ribosomal RNA [K01981]
* 125313537: 5S ribosomal RNA [K01981]
* 125313538: 5S ribosomal RNA [K01981]
* 125313539: 5S ribosomal RNA [K01981]
* 125313540: 5S ribosomal RNA [K01981]
* 125313541: 5S ribosomal RNA [K01981]
* 125313542: 5S ribosomal RNA [K01981]
* 125313543: 5S ribosomal RNA [K01981]
* 125313544: 5S ribosomal RNA [K01981]
* 125313545: 5S ribosomal RNA [K01981]
* 125313546: 5S ribosomal RNA [K01981]
* 125313547: 5S ribosomal RNA [K01981]
* 125313548: 5S ribosomal RNA [K01981]
* 125313549: 5S ribosomal RNA [K01981]
* 125313550: 5S ribosomal RNA [K01981]
* 125313551: 5S ribosomal RNA [K01981]
* 125313552: 5S ribosomal RNA [K01981]
* 125313553: 5S ribosomal RNA [K01981]
* 125313554: 5S ribosomal RNA [K01981]
* 125313555: 5S ribosomal RNA [K01981]
* 125313556: 5S ribosomal RNA [K01981]
* 125313557: 5S ribosomal RNA [K01981]
* 125313558: 5S ribosomal RNA [K01981]
* 125313559: 5S ribosomal RNA [K01981]
* 125313560: 5S ribosomal RNA [K01981]
* 125313561: 5S ribosomal RNA [K01981]
* 125313562: 5S ribosomal RNA [K01981]
* 125313981: 5S ribosomal RNA [K01981]
* 125313982: 5S ribosomal RNA [K01981]
* 125313983: 5S ribosomal RNA [K01981]
* 125313985: 5S ribosomal RNA [K01981]
* 125313988: 5S ribosomal RNA [K01981]
* 125313387: 5.8S ribosomal RNA [K01986]
* 125313388: 5.8S ribosomal RNA [K01986]
* 125313389: 5.8S ribosomal RNA [K01986]
* 125313390: 5.8S ribosomal RNA [K01986]
* 125313391: 5.8S ribosomal RNA [K01986]
* 125313394: 5.8S ribosomal RNA [K01986]
* 125313395: 5.8S ribosomal RNA [K01986]
* 125313405: 5.8S ribosomal RNA [K01986]
* 125313406: 5.8S ribosomal RNA [K01986]
* 125315683: 5.8S ribosomal RNA [K01986]
* 125315684: 5.8S ribosomal RNA [K01986]
* 125315685: 5.8S ribosomal RNA [K01986]
* 125315686: 5.8S ribosomal RNA [K01986]
* 125315687: 5.8S ribosomal RNA [K01986]
* 125315697: 5.8S ribosomal RNA [K01986]
* 125315700: 5.8S ribosomal RNA [K01986]
* 125315701: 5.8S ribosomal RNA [K01986]
* 125315702: 5.8S ribosomal RNA [K01986]
* 125315703: 5.8S ribosomal RNA [K01986]
* 125315704: 5.8S ribosomal RNA [K01986]
* 125315705: 5.8S ribosomal RNA [K01986]
* 125315706: 5.8S ribosomal RNA [K01986]
* 125315707: 5.8S ribosomal RNA [K01986]
* 125315708: 5.8S ribosomal RNA [K01986]
* 125315709: 5.8S ribosomal RNA [K01986]
* 125315710: 5.8S ribosomal RNA [K01986]
* 125315711: 5.8S ribosomal RNA [K01986]
* 125315712: 5.8S ribosomal RNA [K01986]
* 125315719: 5.8S ribosomal RNA [K01986]
* 125315730: 5.8S ribosomal RNA [K01986]
* 125315741: 5.8S ribosomal RNA [K01986]
* 125315747: 5.8S ribosomal RNA [K01986]
* 125315753: 5.8S ribosomal RNA [K01986]
* 125315764: 5.8S ribosomal RNA [K01986]
* 125315771: 5.8S ribosomal RNA [K01986]
* 125315772: 5.8S ribosomal RNA [K01986]
* 125315773: 5.8S ribosomal RNA [K01986]
* 125315774: 5.8S ribosomal RNA [K01986]
* 125315775: 5.8S ribosomal RNA [K01986]
* 125315776: 5.8S ribosomal RNA [K01986]
* 125315777: 5.8S ribosomal RNA [K01986]
* 125315778: 5.8S ribosomal RNA [K01986]
* 125315779: 5.8S ribosomal RNA [K01986]
* 125315780: 5.8S ribosomal RNA [K01986]
* 125315781: 5.8S ribosomal RNA [K01986]
* 125315782: 5.8S ribosomal RNA [K01986]
* 125315783: 5.8S ribosomal RNA [K01986]
* 125315784: 5.8S ribosomal RNA [K01986]
* 125315785: 5.8S ribosomal RNA [K01986]
* 125315786: 5.8S ribosomal RNA [K01986]
* 125315787: 5.8S ribosomal RNA [K01986]
* 125315788: 5.8S ribosomal RNA [K01986]
* 125315789: 5.8S ribosomal RNA [K01986]
* 125315790: 5.8S ribosomal RNA [K01986]
* 125315791: 5.8S ribosomal RNA [K01986]
* 125315792: 5.8S ribosomal RNA [K01986]
* 125315793: 5.8S ribosomal RNA [K01986]
* 125315794: 5.8S ribosomal RNA [K01986]
* 125315795: 5.8S ribosomal RNA [K01986]
* 115736285: 40S ribosomal protein SA-like [K02998]
* 115744688: 40S ribosomal protein Sa-2 isoform X1 [K02998]
* 115728950: 40S ribosomal protein S2-4 isoform X1 [K02981]
* 115752584: 40S ribosomal protein S2-3-like [K02981]
* 115740684: 40S ribosomal protein S3-3-like [K02985]
* 115740959: 40S ribosomal protein S3-3 [K02985]
* 115756318: 40S ribosomal protein S3-3-like [K02985]
* 115744047: 40S ribosomal protein S3a [K02984]
* 115750320: 40S ribosomal protein S3a-like [K02984]
* 115729310: 40S ribosomal protein S4-3 [K02987]
* 115745834: 40S ribosomal protein S4-like [K02987]
* 115746091: 40S ribosomal protein S4 [K02987]
* 115749234: 40S ribosomal protein S4-like [K02987]
* 115726674: 40S ribosomal protein S5 [K02989]
* 115731906: 40S ribosomal protein S6-2-like [K02991]
* 115739446: 40S ribosomal protein S6-like isoform X1 [K02991]
* 115749846: 40S ribosomal protein S6 [K02991]
* 115738301: 40S ribosomal protein S7 [K02993]
* 115744251: 40S ribosomal protein S7 [K02993]
* 115748990: 40S ribosomal protein S8 [K02995]
* 115753321: 40S ribosomal protein S8-like [K02995]
* 115727185: 40S ribosomal protein S9-2-like [K02997]
* 115727534: 40S ribosomal protein S9-2 [K02997]
* 115734642: 40S ribosomal protein S9-2-like [K02997]
* 115746428: 40S ribosomal protein S10-1-like [K02947]
* 115726639: 40S ribosomal protein S11 [K02949]
* 115729978: 40S ribosomal protein S11-1 [K02949]
* 115753755: 40S ribosomal protein S11-like [K02949]
* 115750618: 40S ribosomal protein S12-like [K02951]
* 115752635: 40S ribosomal protein S12-like [K02951]
* 115740562: 40S ribosomal protein S13 [K02953]
* 115744441: 40S ribosomal protein S13 [K02953]
* 115750922: 40S ribosomal protein S13 [K02953]
* 115753869: 40S ribosomal protein S14-3 [K02955]
* 115756002: 40S ribosomal protein S14-3 [K02955]
* 125316713: 40S ribosomal protein S14-3 isoform X1 [K02955]
* 115743357: 40S ribosomal protein S15-4 [K02958]
* 115743945: 40S ribosomal protein S15-4-like [K02958]
* 115756677: 40S ribosomal protein S15-like [K02958]
* 115726707: 40S ribosomal protein S15a-1 [K02957]
* 115735260: 40S ribosomal protein S15a-2-like [K02957]
* 115739093: 40S ribosomal protein S15a-1 [K02957]
* 115739961: 40S ribosomal protein S15a-2-like [K02957]
* 125316382: 40S ribosomal protein S15a-2-like [K02957]
* 115735962: 40S ribosomal protein S16-like [K02960]
* 115737243: 40S ribosomal protein S16 [K02960]
* 115750392: 40S ribosomal protein S17-4 [K02962]
* 115750419: 40S ribosomal protein S18 [K02964]
* 115750751: 40S ribosomal protein S18-like [K02964]
* 115734896: 40S ribosomal protein S19-3-like [K02966]
* 115740634: 40S ribosomal protein S19-3 [K02966]
* 115753424: 40S ribosomal protein S19-3 [K02966]
* 115730666: 40S ribosomal protein S20-2 [K02969]
* 115744004: 40S ribosomal protein S21-like [K02971]
* 115751207: 40S ribosomal protein S21-2-like [K02971]
* 115749714: 40S ribosomal protein S23 [K02973]
* 115749751: 40S ribosomal protein S23 isoform X1 [K02973]
* 115734228: 40S ribosomal protein S24-1 [K02974]
* 115744006: 40S ribosomal protein S24-1 [K02974]
* 115735681: 40S ribosomal protein S25-2-like [K02975]
* 115737169: 40S ribosomal protein S25-2 [K02975]
* 115752830: 40S ribosomal protein S25-2-like [K02975]
* 115743793: 40S ribosomal protein S26-1 [K02976]
* 115748216: 40S ribosomal protein S26-3-like [K02976]
* 115726466: 40S ribosomal protein S27-2-like [K02978]
* 115727314: 40S ribosomal protein S27-2 isoform X1 [K02978]
* 115727550: ubiquitin-40S ribosomal protein S27a [K02977]
* 115727036: 40S ribosomal protein S28-2-like [K02979]
* 115741848: 40S ribosomal protein S28-2 [K02979]
* 115753552: 40S ribosomal protein S28-2-like [K02979]
* 115735834: 40S ribosomal protein S29 [K02980]
* 115739645: 40S ribosomal protein S29 [K02980]
* 115749193: 40S ribosomal protein S30 [K02983]
* 115734995: guanine nucleotide-binding protein subunit beta-like protein [K14753]
* 115742481: guanine nucleotide-binding protein subunit beta-like protein [K14753]
* 115747823: 30S ribosomal protein S1, chloroplastic [K02945]
* 115755619: protein PIGMENT DEFECTIVE 338, chloroplastic isoform X1 [K02945]
* 125313407: ribosomal protein S3, mitochondrial-like [K02982]
* 125313484: LOW QUALITY PROTEIN: ribosomal protein S3, mitochondrial-like [K02982]
* 115733561: ribosomal protein S4, mitochondrial [K02986]
* 125313462: ribosomal protein S4, mitochondrial-like [K02986]
* 115739744: 30S ribosomal protein S5, chloroplastic [K02988]
* 115750567: uncharacterized protein LOC115750567 [K02988]
* 115740152: uncharacterized protein LOC115740152 [K02990]
* 115740771: 30S ribosomal protein S6 alpha, chloroplastic [K02990]
* 125313449: ribosomal protein S7, mitochondrial [K02992]
* 125313489: ribosomal protein S7, mitochondrial [K02992]
* 115726845: 30S ribosomal protein S9, chloroplastic [K02996]
* 115746057: 30S ribosomal protein S9, mitochondrial [K02996]
* 115739412: 30S ribosomal protein S10, chloroplastic [K02946]
* 115744398: probable ribosomal protein S11, mitochondrial [K02948]
* 125313450: ribosomal protein S12, mitochondrial [K02950]
* 125313490: ribosomal protein S12, mitochondrial [K02950]
* 125313616: ribosomal protein S12, mitochondrial-like [K02950]
* 115737141: 30S ribosomal protein S13, chloroplastic [K02952]
* 115751407: small ribosomal subunit protein S13, mitochondrial-like [K02952]
* 115756356: 30S ribosomal protein S16-2, chloroplastic/mitochondrial [K02959]
* 115737316: 30S ribosomal protein S17, chloroplastic [K02961]
* 115749651: 30S ribosomal protein S17-like [K02961]
* 125316730: ribosomal protein S19, mitochondrial-like [K02965]
* 115726285: 30S ribosomal protein S20, chloroplastic [K02968]
* 115749442: uncharacterized protein LOC115749442 [K02970]
* 115750508: uncharacterized protein LOC115750508 [K17402]
* 115745952: uncharacterized protein LOC115745952 isoform X1 [K17408]
* 115755430: 28S ribosomal protein S33, mitochondrial [K17411]
* 115734877: uncharacterized protein LOC115734877 [K17413]
* 115745273: protein GAMETE CELL DEFECTIVE 1, mitochondrial [K27351]
* 115756525: 30S ribosomal protein 2, chloroplastic [K28431]
* 115745438: 30S ribosomal protein 3, chloroplastic-like [K19032]
* 115735671: 30S ribosomal protein S31, mitochondrial [K19033]
* 115756214: 30S ribosomal protein S31, chloroplastic [K19033]
* 115747250: 60S ribosomal protein L3 [K02925]
* 115750384: 60S ribosomal protein L3-1 [K02925]
* 115750712: 60S ribosomal protein L3-like [K02925]
* 115749723: 60S ribosomal protein L4 [K02930]
* 115754882: 60S ribosomal protein L4-like [K02930]
* 115739118: 60S ribosomal protein L5 [K02932]
* 115745308: 60S ribosomal protein L5-like [K02932]
* 115753041: 60S ribosomal protein L6-like [K02934]
* 115756535: 60S ribosomal protein L6-like [K02934]
* 115737868: 60S ribosomal protein L7-1 [K02937]
* 115755831: 60S ribosomal protein L7-2 [K02937]
* 115729369: 60S ribosomal protein L7a-2 [K02936]
* 115741517: 60S ribosomal protein L7a-2-like [K02936]
* 115736326: 60S ribosomal protein L8-3-like [K02938]
* 115741154: 60S ribosomal protein L8-3 [K02938]
* 115726818: 60S ribosomal protein L9 [K02940]
* 115747600: 60S ribosomal protein L9-1 isoform X1 [K02940]
* 115748175: 60S ribosomal protein L10 [K02866]
* 115753177: 60S ribosomal protein L10-like [K02866]
* 115734545: 60S ribosomal protein L10a [K02865]
* 115735361: 60S ribosomal protein L10a-like [K02865]
* 115733445: 60S ribosomal protein L11-1 [K02868]
* 115752946: 60S ribosomal protein L11-1 [K02868]
* 125312434: LOW QUALITY PROTEIN: 60S ribosomal protein L11-1-like [K02868]
* 115735159: 60S ribosomal protein L12 [K02870]
* 115749755: 60S ribosomal protein L12 [K02870]
* 115730401: 60S ribosomal protein L13-1 [K02873]
* 115744382: 60S ribosomal protein L13-2 [K02873]
* 115743336: 60S ribosomal protein L13a-3 [K02872]
* 115753310: 60S ribosomal protein L13a-2 [K02872]
* 115743395: 60S ribosomal protein L14-1 [K02875]
* 115753981: probable 60S ribosomal protein L14 [K02875]
* 115737080: 60S ribosomal protein L15-1 [K02877]
* 115742712: 60S ribosomal protein L15-2 [K02877]
* 115753743: 60S ribosomal protein L15-1-like [K02877]
* 115738851: 60S ribosomal protein L17-2 isoform X2 [K02880]
* 115749359: 60S ribosomal protein L17-2-like [K02880]
* 115749464: 60S ribosomal protein L17-2-like [K02880]
* 115751213: 60S ribosomal protein L18-2 [K02883]
* 115752800: 60S ribosomal protein L18-2-like [K02883]
* 115729679: 60S ribosomal protein L18a [K02882]
* 115737287: 60S ribosomal protein L18a-like protein [K02882]
* 115755990: 60S ribosomal protein L18a [K02882]
* 115755991: 60S ribosomal protein L18a-like protein [K02882]
* 115756472: 60S ribosomal protein L18a-like protein [K02882]
* 125316615: 60S ribosomal protein L18a-like [K02882]
* 115742371: 60S ribosomal protein L19-1-like [K02885]
* 115750155: 60S ribosomal protein L19-1 isoform X1 [K02885]
* 115726423: 60S ribosomal protein L21-2-like [K02889]
* 115753178: 60S ribosomal protein L21-1 [K02889]
* 115727785: 60S ribosomal protein L22-2-like [K02891]
* 115751785: 60S ribosomal protein L22-2-like [K02891]
* 115730220: 60S ribosomal protein L23 [K02894]
* 115743410: 60S ribosomal protein L23 [K02894]
* 115731643: 60S ribosomal protein L23a [K02893]
* 115736544: 60S ribosomal protein L23a [K02893]
* 115727210: 60S ribosomal protein L24 [K02896]
* 115734311: probable ribosome biogenesis protein RLP24 [K02896]
* 115737026: 60S ribosomal protein L24-like isoform X2 [K02896]
* 115729410: 60S ribosomal protein L26-1-like [K02898]
* 115742100: 60S ribosomal protein L26-1 [K02898]
* 115756132: 60S ribosomal protein L26-1 [K02898]
* 115726058: 60S ribosomal protein L27 [K02901]
* 115731092: 60S ribosomal protein L27-like [K02901]
* 125314230: 60S ribosomal protein L27 [K02901]
* 115749573: 60S ribosomal protein L27a-3 [K02900]
* 115757097: 60S ribosomal protein L27a-3-like [K02900]
* 115738034: 60S ribosomal protein L28-2-like [K02903]
* 115747783: 60S ribosomal protein L29-1-like [K02905]
* 115734511: 60S ribosomal protein L30-like [K02908]
* 115735546: 60S ribosomal protein L30 [K02908]
* 115740563: 60S ribosomal protein L31 [K02910]
* 115749192: 60S ribosomal protein L31 [K02910]
* 115730897: 60S ribosomal protein L32-1-like [K02912]
* 115753320: 60S ribosomal protein L32-1 [K02912]
* 115754144: 60S ribosomal protein L34-like [K02915]
* 115755472: 60S ribosomal protein L34 [K02915]
* 115755480: 60S ribosomal protein L34 [K02915]
* 115726549: 60S ribosomal protein L35 [K02918]
* 115752120: 60S ribosomal protein L35-like [K02918]
* 115738971: 60S ribosomal protein L35a-3 [K02917]
* 115748137: 60S ribosomal protein L35a-1 [K02917]
* 115742677: 60S ribosomal protein L36-2-like [K02920]
* 115745198: 60S ribosomal protein L36-2-like [K02920]
* 115737525: 60S ribosomal protein L37-3-like [K02922]
* 115737907: 60S ribosomal protein L37-3 [K02922]
* 115743211: 60S ribosomal protein L37a [K02921]
* 115756450: 60S ribosomal protein L37a-like [K02921]
* 115732822: 60S ribosomal protein L38 [K02923]
* 115748436: 60S ribosomal protein L38 [K02923]
* 115726370: 60S ribosomal protein L39-1-like [K02924]
* 115753744: 60S ribosomal protein L39-like isoform X2 [K02924]
* 115755945: 60S ribosomal protein L39-1 [K02924]
* 115741895: ubiquitin-60S ribosomal protein L40 [K02927]
* 115742246: ubiquitin-60S ribosomal protein L40 [K02927]
* 115742915: ubiquitin-like [K02927]
* 115754254: ubiquitin-60S ribosomal protein L40 [K02927]
* 115738326: 60S ribosomal protein L44 [K02929]
* 115753165: 60S ribosomal protein L44 [K02929]
* 115743722: 60S acidic ribosomal protein P0 [K02941]
* 115742301: 60S acidic ribosomal protein P1-like [K02942]
* 115754270: 60S acidic ribosomal protein P1-like [K02942]
* 115735370: 60S acidic ribosomal protein P2-1-like [K02943]
* 115739081: 60S acidic ribosomal protein P2-1-like [K02943]
* 115753384: 60S acidic ribosomal protein P2-1-like [K02943]
* 115730704: 60S acidic ribosomal protein P3 [K28397]
* 115753102: 50S ribosomal protein L1, chloroplastic isoform X1 [K02863]
* 125313436: 50S ribosomal protein L2, chloroplastic [K02886]
* 125313476: 50S ribosomal protein L2, chloroplastic [K02886]
* 115747825: 50S ribosomal protein L3-2, mitochondrial [K02906]
* 115755554: 50S ribosomal protein L3, chloroplastic [K02906]
* 115736628: 50S ribosomal protein L4, chloroplastic [K02926]
* 115737224: 50S ribosomal protein L4 isoform X1 [K02926]
* 115748653: 50S ribosomal protein L5, chloroplastic [K02931]
* 115740153: 60S ribosomal protein L6, mitochondrial-like [K02933]
* 115752371: 50S ribosomal protein L6, chloroplastic [K02933]
* 115756388: LOW QUALITY PROTEIN: 60S ribosomal protein L6, mitochondrial-like [K02933]
* 115731046: 50S ribosomal protein L9-like isoform X2 [K02939]
* 115734415: 50S ribosomal protein L9, chloroplastic [K02939]
* 115754123: 50S ribosomal protein L10, chloroplastic [K02864]
* 115729540: 54S ribosomal protein L19, mitochondrial [K02867]
* 115740906: 50S ribosomal protein L11, chloroplastic [K02867]
* 115736409: 50S ribosomal protein L7/L12 [K02935]
* 115737084: 50S ribosomal protein L7/L12-like isoform X1 [K02935]
* 115741184: 50S ribosomal protein L12, chloroplastic-like [K02935]
* 115754974: 50S ribosomal protein L7/L12 [K02935]
* 115730146: 50S ribosomal protein L13, chloroplastic [K02871]
* 115741319: 50S ribosomal protein L13 [K02871]
* 115733282: 50S ribosomal protein HLP, mitochondrial isoform X1 [K02874]
* 115750526: 50S ribosomal protein L15 [K02876]
* 115752540: 50S ribosomal protein L15, chloroplastic isoform X2 [K02876]
* 115739190: LOW QUALITY PROTEIN: 50S ribosomal protein L16, chloroplastic [K02878]
* 115726351: 50S ribosomal protein L17-like [K02879]
* 115750548: 50S ribosomal protein L17, chloroplastic [K02879]
* 115733134: uncharacterized protein LOC115733134 [K02881]
* 115734387: 50S ribosomal protein L18, chloroplastic [K02881]
* 115738381: 50S ribosomal protein L18 isoform X1 [K02881]
* 115736989: 50S ribosomal protein L19-1, chloroplastic [K02884]
* 115741610: 50S ribosomal protein L19, chloroplastic-like [K02884]
* 115734212: 50S ribosomal protein L20 [K02887]
* 115742204: 50S ribosomal protein L21, chloroplastic [K02888]
* 115750395: 50S ribosomal protein L21, mitochondrial isoform X1 [K02888]
* 115745311: 50S ribosomal protein L22-like [K02890]
* 115744109: uncharacterized protein LOC115744109 [K02892]
* 115734489: 50S ribosomal protein L24, chloroplastic [K02895]
* 115740650: 50S ribosomal protein L24 [K02895]
* 115752061: 50S ribosomal protein L24-like [K02895]
* 115740866: 50S ribosomal protein L25 [K02897]
* 115746963: 50S ribosomal protein L25 [K02897]
* 115737259: 50S ribosomal protein L27-like [K02899]
* 115748031: 50S ribosomal protein L27-like [K02899]
* 115751102: 50S ribosomal protein L27, chloroplastic [K02899]
* 115740178: 54S ribosomal protein L24, mitochondrial [K02902]
* 115753956: 50S ribosomal protein L28, chloroplastic [K02902]
* 115739364: 50S ribosomal protein L29, chloroplastic [K02904]
* 115745557: 50S ribosomal protein L30 [K02907]
* 115728738: 50S ribosomal protein L31, chloroplastic [K02909]
* 125316543: uncharacterized protein LOC125316543 [K02911]
* 125316544: uncharacterized protein LOC125316544 isoform X1 [K02911]
* 115726592: 50S ribosomal protein L33 [K02913]
* 115737467: 54S ribosomal protein L34, mitochondrial [K02914]
* 115752932: 50S ribosomal protein L34, chloroplastic [K02914]
* 115736039: 50S ribosomal protein L35, chloroplastic [K02916]
* 115725830: uncharacterized protein LOC115725830 [K02919]
* 115749889: 39S ribosomal protein L41-A, mitochondrial-like [K17422]
* 115740028: 54S ribosomal protein L51, mitochondrial [K17424]
* 115751728: 39S ribosomal protein L45, mitochondrial [K17426]
* 115736204: 39S ribosomal protein L46, mitochondrial [K17427]
* 115741532: 39S ribosomal protein L47, mitochondrial isoform X1 [K17428]
* 115738611: uncharacterized protein LOC115738611 [K17434]
* 115741252: 54S ribosomal protein L37, mitochondrial [K17435]
* 115732100: 50S ribosomal protein 5 alpha, chloroplastic [K19034]
* 115737686: 50S ribosomal protein 5 alpha, chloroplastic-like [K19034]
* 115746338: 50S ribosomal protein 6, chloroplastic isoform X2 [K19035]

This pathway is Ribosome - Rhodamnia argentea (silver malletwood).
KEGG pathway rarg03010
Class: Genetic Information Processing > Translation
